A KEGG organism pathway
Organism: Limnoglobus roseus (Prokaryotes > Bacteria > Planctomycetota > Limnoglobus)
Projected from a reference pathway through KEGG orthologs, so not all of it need apply to this organism.

[Reaction sequence 1 (genes listed for only part of it)]
(1) L-Glutamate => 4-Aminobutanoate. Reaction R00261. No gene is listed for this step.
(2) 4-Aminobutanoate <=> Succinate semialdehyde. 4-Aminobutanoate + 2-Oxoglutarate <=> Succinate semialdehyde + L-Glutamate (R01648, EC 2.6.1.19). Catalysed by 4-aminobutyrate aminotransferase / (S)-3-amino-2-methylpropionate transaminase / 5-aminovalerate transaminase: PX52LOC_02305.
(3) Succinate semialdehyde => Succinate. Succinate semialdehyde + NAD+ + H2O <=> Succinate + NADH + H+ (R00713, EC 1.2.1.16). Catalysed by succinate-semialdehyde dehydrogenase / glutarate-semialdehyde dehydrogenase: gabD (PX52LOC_04029). Alternatively: Succinate semialdehyde + NADP+ + H2O <=> Succinate + NADPH + H+ (R00714, EC 1.2.1.16, 1.2.1.79). Catalysed by succinate-semialdehyde dehydrogenase / glutarate-semialdehyde dehydrogenase: gabD.

[Further reactions]
Acetyl-CoA <=> Acetoacetyl-CoA. 2 Acetyl-CoA <=> CoA + Acetoacetyl-CoA (R00238, EC 2.3.1.9). Catalysed by acetyl-CoA C-acetyltransferase: PX52LOC_02338.
Propan-2-ol <=> Acetone. Propan-2-ol + NAD+ <=> Acetone + NADH + H+ (R10703, EC 1.1.1.-). Catalysed by alcohol dehydrogenase: PX52LOC_06973.
Succinate <=> Fumarate. Quinone + Succinate <=> Hydroquinone + Fumarate (R02164, EC 1.3.5.1). Catalysed by succinate dehydrogenase flavoprotein subunit: sdhA (PX52LOC_08162); succinate dehydrogenase iron-sulfur subunit: PX52LOC_08163; succinate dehydrogenase cytochrome b subunit: PX52LOC_08161.
(R)-Malate <=> Pyruvate. (R)-Malate + NAD+ <=> Pyruvate + CO2 + NADH + H+ (R00215, EC 1.1.1.83). Catalysed by tartrate dehydrogenase/decarboxylase / D-malate dehydrogenase: PX52LOC_03559.
Pyruvate => (S)-2-Acetolactate. (S)-2-Acetolactate + CO2 <=> 2 Pyruvate (R00226, EC 2.2.1.6). Catalysed by acetolactate synthase I/II/III large subunit: PX52LOC_06768, ilvB (PX52LOC_00391); acetolactate synthase I/III small subunit: PX52LOC_05116.
Pyruvate => Acetyl-CoA. 2 Reduced ferredoxin + Acetyl-CoA + CO2 + 2 H+ <=> 2 Oxidized ferredoxin + Pyruvate + CoA (R01196, EC 1.2.7.1, 1.2.7.11). Catalysed by pyruvate ferredoxin oxidoreductase gamma subunit: PX52LOC_02380; 2-oxoglutarate/2-oxoacid ferredoxin oxidoreductase subunit alpha: PX52LOC_04284; 2-oxoglutarate/2-oxoacid ferredoxin oxidoreductase subunit beta: PX52LOC_04285.
Crotonoyl-CoA <=> (S)-3-Hydroxybutanoyl-CoA. (S)-3-Hydroxybutanoyl-CoA <=> Crotonoyl-CoA + H2O (R03026, EC 4.2.1.150, 4.2.1.17). Catalysed by short-chain-enoyl-CoA hydratase: PX52LOC_06087; 3-hydroxyacyl-CoA dehydrogenase / enoyl-CoA hydratase / 3-hydroxybutyryl-CoA epimerase: PX52LOC_02896.
(S)-3-Hydroxybutanoyl-CoA <=> Acetoacetyl-CoA. (S)-3-Hydroxybutanoyl-CoA + NAD+ <=> Acetoacetyl-CoA + NADH + H+ (R01975, EC 1.1.1.35). Catalysed by 3-hydroxyacyl-CoA dehydrogenase / enoyl-CoA hydratase / 3-hydroxybutyryl-CoA epimerase: PX52LOC_02896.
(S)-3-Hydroxybutanoyl-CoA <=> (R)-3-Hydroxybutanoyl-CoA (R03276, EC 5.1.2.3). Catalysed by 3-hydroxyacyl-CoA dehydrogenase / enoyl-CoA hydratase / 3-hydroxybutyryl-CoA epimerase: PX52LOC_02896.
(R)-3-Hydroxybutanoyl-CoA <=> Crotonoyl-CoA. (R)-3-Hydroxybutanoyl-CoA <=> Crotonoyl-CoA + H2O (R03027, EC 4.2.1.55). Catalysed by 3-hydroxybutyryl-CoA dehydratase: PX52LOC_05370.

[Compounds on the reference map, across all species]
Pyruvate; Acetyl-CoA; L-Glutamate; 2-Oxoglutarate; Succinate; Succinyl-CoA; Fumarate; Methanol; Butanoyl-CoA; Acetoacetate; Acetone; Succinate semialdehyde; Butanoic acid; Acetoacetyl-CoA; 4-Aminobutanoate; (S)-3-Hydroxy-3-methylglutaryl-CoA; (R)-Malate; Diacetyl; (R)-Acetoin; Crotonoyl-CoA; 4-Hydroxybutanoic acid; (R)-3-Hydroxybutanoate; (S)-3-Hydroxybutanoyl-CoA; Maleic acid; Butanal; (S)-Acetoin; Propan-2-ol; Vinylacetyl-CoA; Glutaconyl-1-CoA; Butanoylphosphate; 2-Hydroxyglutarate; (R,R)-Butane-2,3-diol; (S,S)-Butane-2,3-diol; 2-Hydroxyglutaryl-CoA; (R)-3-Hydroxybutanoyl-CoA; (R)-3-((R)-3-Hydroxybutanoyloxy)butanoate; (S)-2-Acetolactate; 1-Butanol; Poly-beta-hydroxybutyrate; 3-Butynoate; 3-Butyn-1-al; 3-Butyn-1-ol; 4-Hydroxybutyryl-CoA; Methyl acetate; meso-2,3-Butanediol; Propane; Butane

The pathway described above: Butanoate metabolism - Limnoglobus roseus
KEGG pathway lrs00650
Class: Metabolism > Carbohydrate metabolism

[Related pathways]
Glycolysis / Gluconeogenesis; Citrate cycle (TCA cycle); Alanine, aspartate and glutamate metabolism; Arginine and proline metabolism; Pyruvate metabolism; Vitamin B6 metabolism
